Spermidine biosynthesis in Mastigocoleus testarum BC008

Class: Amine and polyamine biosynthesis. Proteins placed by automatic annotation (unreviewed entries).

Sub-pathway: spermidine from putrescine
Step 1 of 1: spermidine synthase (EC 2.5.1.16). Genes: speE (BC008_00410, A0A0V7ZUV5), speE (BC008_03345, A0A0V7ZX87)
  S-adenosyl 3-(methylsulfanyl)propylamine + putrescine = S-methyl-5'-thioadenosine + spermidine + H(+) [RHEA:12721]
